A KEGG organism pathway
Organism: Methylococcus sp. EFPC2 (Prokaryotes > Bacteria > other Gammaproteobacteria > Methylococcus)
Derived from the reference map by orthology, which does not show that the pathway is active here.
Only part of this genome's gene assignments is listed here.

Reaction sequence 1:
(1) L-Serine => O-Acetyl-L-serine. L-Serine + Acetyl-CoA <=> O-Acetyl-L-serine + CoA (R00586, EC 2.3.1.30). Catalysed by serine O-acetyltransferase: cysE (JWZ97_19490).
(2) O-Acetyl-L-serine + Hydrogen sulfide => L-Cysteine. O-Acetyl-L-serine + Hydrogen sulfide <=> L-Cysteine + Acetate (R00897, EC 2.5.1.47). Catalysed by cysteine synthase: cysK (JWZ97_05485), cysK (JWZ97_14750).

Further reactions:
- Sulfate <=> Adenylyl sulfate. ATP + Sulfate <=> Diphosphate + Adenylyl sulfate (R00529, EC 2.7.7.4). Catalysed by sulfate adenylyltransferase subunit 1: cysN (JWZ97_01555); sulfate adenylyltransferase subunit 2: cysD (JWZ97_01550).
- 3'-Phosphoadenylyl sulfate => Sulfite. Thioredoxin + 3'-Phosphoadenylyl sulfate <=> Thioredoxin disulfide + Sulfite + Adenosine 3',5'-bisphosphate (R02021, EC 1.8.4.8). Catalysed by phosphoadenosine phosphosulfate reductase: JWZ97_05170.
- Thiosulfate => Sulfate. Thiosulfate + 5 H2O + 8 Ferricytochrome c <=> 2 Sulfate + 8 Ferrocytochrome c + 10 H+ (R10151). Catalysed by sulfane dehydrogenase subunit SoxC: soxC (JWZ97_11725); sulfur-oxidizing protein SoxY: JWZ97_07525; sulfur-oxidizing protein SoxZ: soxZ (JWZ97_05210).
- 3'-Phosphoadenylyl sulfate => Adenylyl sulfate. 3'-Phosphoadenylyl sulfate + H2O <=> Adenylyl sulfate + Orthophosphate (R00508, EC 3.1.3.7). Catalysed by 3'(2'), 5'-bisphosphate nucleotidase: cysQ (JWZ97_15360).
- O-Succinyl-L-homoserine + Hydrogen sulfide => Succinate + L-Homocysteine. O-Succinyl-L-homoserine + Hydrogen sulfide <=> L-Homocysteine + Succinate (R01288, EC 2.5.1.48, 2.5.1.-). Catalysed by cystathionine gamma-synthase: JWZ97_11230; O-succinylhomoserine sulfhydrylase: JWZ97_18215.
- Thiosulfate => Sulfite. Thiosulfate + Cyanide ion <=> Sulfite + Thiocyanate (R01931, EC 2.8.1.1). Catalysed by thiosulfate/3-mercaptopyruvate sulfurtransferase: sseA (JWZ97_09150); thiosulfate sulfurtransferase: JWZ97_19225.
- Alkanesulfonate => Sulfite. Alkanesulfonate + Reduced FMN + Oxygen <=> Aldehyde + FMN + Sulfite + H2O (R07210, EC 1.14.14.5). Catalysed by alkanesulfonate monooxygenase: ssuD (JWZ97_12855).
- Methanesulfonic acid => Sulfite. Methanesulfonic acid + NADH + H+ + Oxygen <=> Formaldehyde + NAD+ + Sulfite + H2O (R09513, EC 1.14.13.111). Catalysed by toluene monooxygenase system ferredoxin subunit: JWZ97_19245, JWZ97_19670.
- Methanesulfonic acid => Sulfite. Methanesulfonic acid + Reduced FMN + Oxygen <=> FMN + Sulfite + H2O + Formaldehyde (R10206, EC 1.14.14.34, 1.14.14.5). Catalysed by alkanesulfonate monooxygenase: ssuD.

Other genes on the map:
- cysT (JWZ97_16280): sulfate/thiosulfate transport system permease protein [K02046]
- JWZ97_12860: sulfonate ABC transporter substrate-binding protein [K15553]
- JWZ97_17035: sulfate ABC transporter substrate-binding protein [K23163]

The pathway described above: Sulfur metabolism - Methylococcus sp. EFPC2
KEGG pathway meef00920
Class: Metabolism > Energy metabolism

Sulfur is an essential element for life and the metabolism of organic sulfur compounds plays an important role in the global sulfur cycle. Sulfur occurs in various oxidation states ranging from +6 in sulfate to -2 in sulfide (H2S). Sulfate reduction can occur in both an energy consuming assimilatory pathway and an energy producing dissimilatory pathway. The assimilatory pathway, which is found in a wide range of organisms, produces reduced sulfur compounds for the biosynthesis of S-containing amino acids and does not lead to direct excretion of sulfide. In the dissimilatory pathway, which is restricted to obligatory anaerobic bacterial and archaeal lineages, sulfate (or sulfur) is the terminal electron acceptor of the respiratory chain producing large quantities of inorganic sulfide. Both pathways start from the activation of sulfate by reaction with ATP to form adenylyl sulfate (APS). In the assimilatory pathway APS is converted to 3'-phosphoadenylyl sulfate (PAPS) and then reduced to sulfite, and sulfite is further reduced to sulfide by the assimilatory sulfite reductase. In the dissimilatory pathway APS is directly reduced to sulfite, and sulfite is further reduced to sulfide by the dissimilatory sulfite reductase. The capacity for oxidation of sulfur is quite widespread among bacteria and archaea, comprising phototrophs and chemolithoautotrophs. The SOX (sulfur-oxidation) system is a well-known sulfur oxidation pathway and is found in both photosynthetic and non-photosynthetic sulfur-oxidizing bacteria. Green sulfur bacteria and purple sulfur bacteria carry out anoxygenic photosynthesis with reduced sulfur compounds such as sulfide and elemental sulfur, as well as thiosulfate (in some species with the SOX system), as the electron donor for photoautotrophic growth. In some chemolithoautotrophic sulfur oxidizers (such as Thiobacillus denitrificans), it has been suggested that dissimilatory sulfur reduction enzymes operate in the reverse direction, forming a sulfur oxidation pathway from sulfite to APS and then to sulfate.

Modules complete in this genome:
- Cysteine biosynthesis, serine => cysteine (M00021)
